Pathway: Methane metabolism - Pseudomonas hamedanensis
KEGG pathway phv00680
Organism: Pseudomonas hamedanensis (Prokaryotes > Bacteria > other Gammaproteobacteria > Pseudomonas)
Derived from the reference map by orthology, which does not show that the pathway is active here.
Only part of this genome's gene assignments is listed here.
Class: Metabolism > Energy metabolism

Serine biosynthesis, glycerate-3P => serine (module M00020, complete in this genome):
(1) 3-Phospho-D-glycerate => 3-Phosphonooxypyruvate. 3-Phospho-D-glycerate + NAD+ <=> 3-Phosphonooxypyruvate + NADH + H+ (R01513, EC 1.1.1.95). Catalysed by D-3-phosphoglycerate dehydrogenase / 2-oxoglutarate reductase: serA (HU739_019305).
(2) 3-Phosphonooxypyruvate => O-Phospho-L-serine. O-Phospho-L-serine + 2-Oxoglutarate <=> 3-Phosphonooxypyruvate + L-Glutamate (R04173, EC 2.6.1.52). Catalysed by phosphoserine aminotransferase: serC (HU739_017770), serC (HU739_020990).
(3) O-Phospho-L-serine => L-Serine. O-Phospho-L-serine + H2O <=> L-Serine + Orthophosphate (R00582, EC 3.1.3.3). Catalysed by phosphoserine phosphatase: serB (HU739_015040); phosphoserine / homoserine phosphotransferase: thrH (HU739_008795).

Formaldehyde assimilation, serine pathway (module M00346, partly present):
(1) Glycine => L-Serine. 5,10-Methylenetetrahydrofolate + Glycine + H2O <=> Tetrahydrofolate + L-Serine (R00945, EC 2.1.2.1). Catalysed by glycine hydroxymethyltransferase: HU739_017755, HU739_017790, HU739_020160, HU739_025105.
(2) L-Serine => Hydroxypyruvate. Reaction R00588.
(3) Hydroxypyruvate => D-Glycerate. D-Glycerate + NAD+ <=> Hydroxypyruvate + NADH + H+ (R01388, EC 1.1.1.29). Catalysed by glycerate dehydrogenase: HU739_024220.
(4) D-Glycerate => 2-Phospho-D-glycerate. D-Glycerate + ATP <=> 2-Phospho-D-glycerate + ADP (R08572, EC 2.7.1.165). Catalysed by glycerate 2-kinase: HU739_009635.
(5) 2-Phospho-D-glycerate <=> Phosphoenolpyruvate. 2-Phospho-D-glycerate <=> Phosphoenolpyruvate + H2O (R00658, EC 4.2.1.11). Catalysed by enolase 1/2/3: eno (HU739_011910).
(6) Phosphoenolpyruvate => Oxaloacetate. Orthophosphate + Oxaloacetate <=> H2O + Phosphoenolpyruvate + CO2 (R00345, EC 4.1.1.31). Catalysed by phosphoenolpyruvate carboxylase: ppc (HU739_012165).
(7) Oxaloacetate => (S)-Malate. Reaction R00342.
(8) (S)-Malate => L-Malyl-CoA. Reaction R01256.
(9) L-Malyl-CoA => Glyoxylate. Reaction R00473.
(10) Glyoxylate => Glycine. Reaction R00588.

Formaldehyde assimilation, xylulose monophosphate pathway (module M00344, partly present):
(1) Formaldehyde => Glycerone. Reaction R01440.
(2) Glycerone => Glycerone phosphate. Reaction R01011.
(3) Glycerone phosphate <=> D-Fructose 1,6-bisphosphate. D-Fructose 1,6-bisphosphate <=> Glycerone phosphate + D-Glyceraldehyde 3-phosphate (R01068, EC 4.1.2.13). Catalysed by fructose-bisphosphate aldolase, class II: fba (HU739_019920).
(4) D-Fructose 1,6-bisphosphate => D-Fructose 6-phosphate. D-Fructose 1,6-bisphosphate + H2O <=> D-Fructose 6-phosphate + Orthophosphate (R00762, EC 3.1.3.11). Catalysed by fructose-1,6-bisphosphatase I: HU739_015830.

Further reactions:
  Acetyl phosphate <=> Acetyl-CoA. Acetyl-CoA + Orthophosphate <=> CoA + Acetyl phosphate (R00230, EC 2.3.1.8). Catalysed by phosphate acetyltransferase: pta (HU739_013090).
  Acetate <=> Acetyl-CoA. ATP + Acetate + CoA <=> AMP + Diphosphate + Acetyl-CoA (R00235, EC 6.2.1.1). Catalysed by acetyl-CoA synthetase: HU739_004570, acs (HU739_022120), acs (HU739_024780).
  L-Serine => 5,10-Methylenetetrahydromethanopterin. L-Serine + 5,6,7,8-Tetrahydromethanopterin <=> 5,10-Methylenetetrahydromethanopterin + Glycine + H2O (R09099, EC 2.1.2.1). Catalysed by glycine hydroxymethyltransferase: HU739_017755, HU739_017790, HU739_020160, HU739_025105.
  2-Phospho-D-glycerate <=> 3-Phospho-D-glycerate (R01518, EC 5.4.2.12). Catalysed by 2,3-bisphosphoglycerate-independent phosphoglycerate mutase: gpmI (HU739_015920).
  Pyruvate => Phosphoenolpyruvate. ATP + Pyruvate + H2O <=> AMP + Phosphoenolpyruvate + Orthophosphate (R00199, EC 2.7.9.2). Catalysed by pyruvate, water dikinase: ppsA (HU739_008725).
  Formaldehyde => Formate. Formaldehyde + NAD+ + H2O <=> Formate + NADH + H+ (R00604, EC 1.2.1.46). Catalysed by glutathione-independent formaldehyde dehydrogenase: fdhA (HU739_020190).
  S-(Hydroxymethyl)glutathione => S-Formylglutathione. S-(Hydroxymethyl)glutathione + NAD+ <=> S-Formylglutathione + NADH + H+ (R06983, EC 1.1.1.284). Catalysed by S-(hydroxymethyl)glutathione dehydrogenase / alcohol dehydrogenase: HU739_011890.
  S-Formylglutathione => Formate. S-Formylglutathione + H2O <=> Formate + Glutathione (R00527, EC 3.1.2.12). Catalysed by S-formylglutathione hydrolase: fghA (HU739_011885).

Modules complete in this genome:
  Serine biosynthesis, glycerate-3P => serine (M00020)
